Organism: Camelina sativa

Inferred computationally, by protein orthology, from the curated rice pathway; names of forms and residue numbers follow that pathway's proteins.

Steps:

Step 1: 2'-hydroxygenistein+dimethylallyl-PP->2,3-dehydrokievitone+diphosphate
2'-hydroxygenistein + DMAPP → 2,3-dehydrokievitone + PPi
Location: cytosol
Catalysed by: Homologues of polyprenyl synthetase (LOC_OS01G50760.1) [plastid stroma], dimethylallyltranstransferase activity (EC 2.5.1.1)
Where:
  DMAPP = prenyl diphosphate
  Homologues of polyprenyl synthetase (LOC_OS01G50760.1) = any of Csa10g028300, LOC104723383, LOC104731861, Csa11g064720, Csa18g002780

Participating genes (5): Csa10g028300, Csa11g064720, Csa18g002780, LOC104723383, LOC104731861

Name of the pathway: Kievitone biosynthesis
Plant Reactome R-CST-1119569

Part of: Secondary metabolism